Organism: Caenorhabditis elegans

Inferred computationally, by protein orthology, from the curated human pathway; names of forms and residue numbers follow that pathway's proteins.

Steps (the source gives no order):

Step 1: RHAG transports NH4+ from cytosol to extracellular region (red blood cells)
NH4+ [cytosol] -> NH4+ [extracellular region]
Catalyst: Homologues of RHAG [plasma membrane], ammonium channel activity
Where:
  Homologues of RHAG = any of rhr-2, rhr-1
PMID: 9454778, 11062476, 11861637

Step 2: RhBG mediates ammonium effflux out of kidney collecting duct cells
H+ [extracellular region] + NH4+ [cytosol] -> H+ [cytosol] + NH4+ [extracellular region]
Catalyst: rhr-1 [plasma membrane], ammonium channel activity
PMID: 15284342, 11024028

Step 3: RhCG mediates ammonium influx into kidney collecting duct cells
H+ [cytosol] + NH4+ [extracellular region] -> H+ [extracellular region] + NH4+ [cytosol]
Catalyst: Homologues of RHCG [plasma membrane], ammonium channel activity
Where:
  Homologues of RHCG = any of rhr-2, rhr-1
PMID: 11062476, 10852913

Step 4: RhCG mediates ammonium efflux out of kidney collecting duct cells
H+ [extracellular region] + NH4+ [cytosol] -> H+ [cytosol] + NH4+ [extracellular region]
Catalyst: Homologues of RHCG [plasma membrane], ammonium channel activity
PMID: 11062476, 10852913

Step 5: RhBG mediates ammonium influx into kidney collecting duct cells
H+ [cytosol] + NH4+ [extracellular region] -> H+ [extracellular region] + NH4+ [cytosol]
Catalyst: rhr-1 [plasma membrane], ammonium channel activity
PMID: 15284342, 11024028

Members (2): rhr-1, rhr-2

Name of the pathway: Rhesus glycoproteins mediate ammonium transport
Reactome R-CEL-444411; GO: ammonium transmembrane transport (GO:0072488)

Part of: Miscellaneous transport and binding events

PMID: 12920597, 17106214